Tetrahydrofolylpolyglutamate biosynthesis in Setaria viridis

Class: Cofactor biosynthesis. Proteins placed by automatic annotation (unreviewed entries).

Member: tetrahydrofolate synthase (EC 6.3.2.17). Genes: SEVIR_9G200100v2 (A0A4U6SW59), SEVIR_9G574400v2 (A0A4U6T9N9)
  (6S)-5,6,7,8-tetrahydrofolyl-(gamma-L-Glu)(n) + L-glutamate + ATP = (6S)-5,6,7,8-tetrahydrofolyl-(gamma-L-Glu)(n+1) + ADP + phosphate + H(+) [RHEA:10580]
